Protein modification > targeting peptide maturation > endomembrane system > site-1 protease (S1P)
Fragaria vesca, MapMan bin assignment (PLAZA 5.0)

Identifier: 18.11.1.2
Parent bin: Protein modification > targeting peptide maturation > endomembrane system

Genes assigned to this bin (1):
- FvH4_1g04670
